Transport, Outer Membrane Porin in Erwinia mallotivora BT MARDI (part 1 of 2)
Subsystem of EMBL GEMs Erwinia mallotivora BT MARDI, a genome-scale metabolic model of Erwinia mallotivora BT MARDI. It holds 245 reactions and 12 genes.
The model file names no subsystems; reactions are grouped by the subsystem or pathway that their identifiers have in BiGG, VMH, KEGG or MetaCyc, so a group may be only a fragment of its pathway.

1. (R)-Propane-1,2-diol transport via diffusion (extracellular to periplasm)
   (R)-Propane-1,2-diol [extracellular space] <-> (R)-Propane-1,2-diol [periplasm]
   Genes: ompC or WP_034938065.1 or WP_034941126.1

2. (S)-Propane-1,2-diol transport via diffusion (extracellular to periplasm)
   (S)-Propane-1,2-diol [extracellular space] <-> (S)-Propane-1,2-diol [periplasm]
   Genes: ompC or WP_034938065.1 or WP_034941126.1

3. 23cAMP transport via diffusion (extracellular to periplasm)
   2',3'-Cyclic AMP [extracellular space] <-> 2',3'-Cyclic AMP [periplasm]
   Genes: ompC or WP_034938065.1 or WP_034941126.1

4. 23cCMP transport via diffusion (extracellular to periplasm)
   2',3'-Cyclic CMP [extracellular space] <-> 2',3'-Cyclic CMP [periplasm]
   Genes: ompC or WP_034938065.1 or WP_034941126.1

5. 23cGMP transport via diffusion (extracellular to periplasm)
   2',3'-Cyclic GMP [extracellular space] <-> 2',3'-Cyclic GMP [periplasm]
   Genes: ompC or WP_034938065.1 or WP_034941126.1

6. 23cUMP transport via diffusion (extracellular to periplasm)
   2',3'-Cyclic UMP [extracellular space] <-> 2',3'-Cyclic UMP [periplasm]
   Genes: ompC or WP_034938065.1 or WP_034941126.1

7. 2,3-diaminopropionate transport via diffusion
   2,3-diaminopropionate [extracellular space] <-> 2,3-diaminopropionate [periplasm]
   Genes: ompC or WP_034938065.1 or WP_034941126.1

8. Dihydroxyphenylacetaldehyde transport via diffusion (extracellular to periplasm)
   3,4-Dihydroxyphenylacetaldehyde [extracellular space] <-> 3,4-Dihydroxyphenylacetaldehyde [periplasm]
   Genes: ompC or WP_034938065.1 or WP_034941126.1

9. 3AMP transport via diffusion (extracellular to periplasm)
   3'-AMP [extracellular space] <-> 3'-AMP [periplasm]
   Genes: ompC or WP_034938065.1 or WP_034941126.1

10. 3CMP transport via diffusion (extracellular to periplasm)
   3'-cmp [extracellular space] <-> 3'-cmp [periplasm]
   Genes: ompC or WP_034938065.1 or WP_034941126.1

11. 3GMP transport via diffusion (extracellular to periplasm)
   3'-GMP [extracellular space] <-> 3'-GMP [periplasm]
   Genes: ompC or WP_034938065.1 or WP_034941126.1

12. 3 hydroxyphenylacetic acid transport via diffusion extracellular to periplasm
   3 Hydroxyphenylacetic acid [extracellular space] <-> 3 Hydroxyphenylacetic acid [periplasm]
   Genes: WP_034933610.1 or ompC or OCH36_RS05290 or WP_034938065.1 or WP_034941126.1

13. 3-hydroxypropionate transport via diffusion (extracellular to periplasm)
   3-Hydroxypropanoate [extracellular space] <-> 3-Hydroxypropanoate [periplasm]
   Genes: ompC or WP_034938065.1 or WP_034941126.1

14. LalaDgluMdap (tripeptide) transport via diffusion (extracellular to periplasm)
   L-alanine-D-glutamate-meso-2,6-diaminoheptanedioate [extracellular space] <-> L-alanine-D-glutamate-meso-2,6-diaminoheptanedioate [periplasm]
   Genes: ompC or WP_034938065.1 or WP_034941126.1

15. 3UMP transport via diffusion (extracellular to periplasm)
   3'-UMP [extracellular space] <-> 3'-UMP [periplasm]
   Genes: ompC or WP_034938065.1 or WP_034941126.1

16. 4-hydroxyphenylacetaldehyde transport via diffusion (extracellular to periplasm)
   4-Hydroxyphenylacetaldehyde [extracellular space] <-> 4-Hydroxyphenylacetaldehyde [periplasm]
   Genes: ompC or WP_034938065.1 or WP_034941126.1

17. LalaDgluMdapDala (pentapeptide) transport via diffusion (extracellular to periplasm)
   L-alanine-D-glutamate-meso-2,6-diaminoheptanedioate-D-alanine [extracellular space] <-> L-alanine-D-glutamate-meso-2,6-diaminoheptanedioate-D-alanine [periplasm]
   Genes: ompC or WP_034938065.1 or WP_034941126.1

18. 5-Dehydro-D-gluconate transport via diffusion (extracellular to periplasm)
   5-Dehydro-D-gluconate [extracellular space] <-> 5-Dehydro-D-gluconate [periplasm]
   Genes: ompC or WP_034938065.1 or WP_034941126.1

19. 4-aminobutyrate transport via diffusion (extracellular to periplasm)
   4-Aminobutanoate [extracellular space] <-> 4-Aminobutanoate [periplasm]
   Genes: ompC or WP_034938065.1 or WP_034941126.1

20. Acetoacetate transport via diffusion (extracellular to periplasm)
   Acetoacetate [extracellular space] <-> Acetoacetate [periplasm]
   Genes: ompC or WP_034938065.1 or WP_034941126.1

21. Acetaldehyde transport via diffusion (extracellular to periplasm)
   Acetaldehyde [extracellular space] <-> Acetaldehyde [periplasm]
   Genes: ompC or WP_034938065.1 or WP_034941126.1

22. N-acetyl-D-galactosamine 1-phosphate transport via diffusion (extracellular to periplasm)
   N-Acetyl-D-galactosamine 1-phosphate [extracellular space] <-> N-Acetyl-D-galactosamine 1-phosphate [periplasm]
   Genes: ompC or WP_034938065.1 or WP_034941126.1

23. N-acetyl-D-glucosamine 1-phosphate transport via diffusion (extracellular to periplasm)
   N-Acetyl-D-glucosamine 1-phosphate [extracellular space] <-> N-Acetyl-D-glucosamine 1-phosphate [periplasm]
   Genes: ompC or WP_034938065.1 or WP_034941126.1

24. N-Acetyl-D-glucosamine transport via diffusion (extracellular to periplasm)
   N-Acetyl-D-glucosamine [extracellular space] <-> N-Acetyl-D-glucosamine [periplasm]
   Genes: ompC or WP_034938065.1 or WP_034941126.1

25. N-acetyl-D-mannosamine transport via diffusion (extracellular to periplasm)
   N-Acetyl-D-mannosamine [extracellular space] <-> N-Acetyl-D-mannosamine [periplasm]
   Genes: ompC or WP_034938065.1 or WP_034941126.1

26. N-acetylmuramate transport via diffusion (extracellular to periplasm)
   N-Acetylmuramate [extracellular space] -> N-Acetylmuramate [periplasm]
   Genes: ompC or WP_034938065.1 or WP_034941126.1

27. O-Acetyl-L-serine transport via diffusion (extracellular to periplasm)
   O-Acetyl-L-serine [extracellular space] <-> O-Acetyl-L-serine [periplasm]
   Genes: ompC or WP_034938065.1 or WP_034941126.1

28. Acetate transport via diffusion (extracellular to periplasm)
   Acetate [extracellular space] <-> Acetate [periplasm]
   Genes: ompC or WP_034938065.1 or WP_034940264.1 or WP_034941126.1 or WP_084276188.1

29. Adenine transport via diffusion (extracellular to periplasm)
   Adenine [extracellular space] <-> Adenine [periplasm]
   Genes: ompC or WP_034938065.1 or WP_034941126.1

30. Agmatine transport via diffusion (extracellular to periplasm)
   Agmatine [extracellular space] <-> Agmatine [periplasm]
   Genes: ompC or WP_034938065.1 or WP_034941126.1

31. Alpha-ketoglutarate transport via diffusion (extracellular to periplasm)
   2-Oxoglutarate [extracellular space] <-> 2-Oxoglutarate [periplasm]
   Genes: ompC or WP_034938065.1 or WP_034941126.1

32. D-alanyl-D-alanine (DalaDala) transport via diffusion (extracellular to periplasm)
   D-Alanyl-D-alanine [extracellular space] <-> D-Alanyl-D-alanine [periplasm]
   Genes: ompC or WP_034938065.1 or WP_034941126.1

33. L-alanine transport via diffusion (extracellular to periplasm)
   L-Alanine [extracellular space] <-> L-Alanine [periplasm]
   Genes: ompC or WP_034938065.1 or WP_034941126.1

34. Allantoin transport via diffusion (extracellular to periplasm)
   Allantoin [extracellular space] <-> Allantoin [periplasm]
   Genes: ompC or WP_034938065.1 or WP_034941126.1

35. AMP transport via diffusion (extracellular to periplasm)
   AMP [extracellular space] <-> AMP [periplasm]
   Genes: ompC or WP_034938065.1 or WP_034941126.1

36. GlcNAc-anhMurNAc transport via diffusion (extracellular to periplasm)
   N-Acetyl-D-glucosamine(anhydrous)N-Acetylmuramic acid [extracellular space] <-> N-Acetyl-D-glucosamine(anhydrous)N-Acetylmuramic acid [periplasm]
   Genes: ompC or WP_034938065.1 or WP_034941126.1

37. L-arabinose transport via diffusion (extracellular to periplasm)
   L-Arabinose [extracellular space] <-> L-Arabinose [periplasm]
   Genes: ompC or WP_034938065.1 or WP_034941126.1

38. Arbutin transport via diffusion (extracellular to periplasm)
   Arbutin [extracellular space] -> Arbutin [periplasm]
   Genes: ompC or WP_034938065.1 or WP_034941126.1

39. L-arginine transport via diffusion (extracellular to periplasm)
   L-Arginine [extracellular space] <-> L-Arginine [periplasm]
   Genes: ompC or WP_034938065.1 or WP_034941126.1

40. L-ascorbate transport via diffusion (extracellular to periplasm)
   L-Ascorbate [extracellular space] <-> L-Ascorbate [periplasm]
   Genes: ompC or WP_034938065.1 or WP_034941126.1

41. L-asparagine transport via diffusion (extracellular to periplasm)
   L-Asparagine [extracellular space] <-> L-Asparagine [periplasm]
   Genes: ompC or WP_034938065.1 or WP_034941126.1

42. Arsenite transport via diffusion (extracellular to periplasm)
   Arsenite [extracellular space] <-> Arsenite [periplasm]
   Genes: ompC or WP_034938065.1 or WP_034941126.1

43. L-aspartate transport via diffusion (extracellular to periplasm)
   L-Aspartate [extracellular space] <-> L-Aspartate [periplasm]
   Genes: ompC or WP_034938065.1 or WP_034941126.1

44. Beta-alanine transport via diffusion (extracellular to periplasm)
   Beta-Alanine [extracellular space] <-> Beta-Alanine [periplasm]
   Genes: ompC or WP_034938065.1 or WP_034941126.1

45. Butanesulfonate transport via diffusion (extracellular to periplasm)
   Butanesulfonate [extracellular space] <-> Butanesulfonate [periplasm]
   Genes: ompC or WP_034938065.1 or WP_034940264.1 or WP_034941126.1 or WP_084276188.1

46. Butyrate transport via diffusion (extracellular to periplasm)
   Butyrate (n-C4:0) [extracellular space] <-> Butyrate (n-C4:0) [periplasm]
   Genes: ompC or WP_034938065.1 or WP_034940264.1 or WP_034941126.1 or WP_084276188.1

47. Calcium (Ca+2) transport via diffusion (extracellular to periplasm), EC 3.6.3.8
   Calcium [extracellular space] <-> Calcium [periplasm]
   Genes: ompC or WP_034938065.1 or WP_034940264.1 or WP_034941126.1 or WP_084276188.1

48. Cadmium (Cd+2) transport via diffusion (extracellular to periplasm)
   Cadmium [extracellular space] <-> Cadmium [periplasm]
   Genes: ompC or WP_034938065.1 or WP_034940264.1 or WP_034941126.1 or WP_084276188.1

49. L-Cysteinylglycine transport via diffusion (extracellular to periplasm)
   Cys-Gly [extracellular space] <-> Cys-Gly [periplasm]
   Genes: ompC or WP_034938065.1 or WP_034941126.1

50. Choline transport via diffusion (extracellular to periplasm)
   Choline [extracellular space] <-> Choline [periplasm]
   Genes: ompC or WP_034938065.1 or WP_034941126.1

51. Chitobiose transport via diffusion (extracellular to periplasm)
   N,N'-diacetylchitobiose [extracellular space] <-> N,N'-diacetylchitobiose [periplasm]
   Genes: ompC or WP_034938065.1 or WP_034941126.1

52. Citrate transport via diffusion (extracellular to periplasm)
   Citrate [extracellular space] <-> Citrate [periplasm]
   Genes: ompC or WP_034938065.1 or WP_034941126.1

53. Cellobiose transport transport via diffusion extracellular to periplasm
   Cellobiose [extracellular space] <-> Cellobiose [periplasm]
   Genes: WP_034933610.1 or ompC or OCH36_RS05290 or WP_034938065.1 or WP_034941126.1

54. Cellobiose transport via permease
   Cellobiose [periplasm] -> Cellobiose [cytosol]

55. Chloride (Cl-1) transport via diffusion (extracellular to periplasm)
   Chloride [extracellular space] <-> Chloride [periplasm]
   Genes: ompC or WP_034938065.1 or WP_034940264.1 or WP_034941126.1 or WP_084276188.1

56. CMP transport via diffusion (extracellular to periplasm)
   CMP [extracellular space] <-> CMP [periplasm]
   Genes: ompC or WP_034938065.1 or WP_034941126.1

57. Chloramphenicol transport via diffusion (extracellular to periplasm)
   Chloramphenicol [extracellular space] <-> Chloramphenicol [periplasm]
   Genes: ompC or WP_034938065.1 or WP_034941126.1

58. CO2 transport via diffusion (extracellular to periplasm)
   CO2 [extracellular space] <-> CO2 [periplasm]
   Genes: ompC or WP_034938065.1 or WP_034940264.1 or WP_034941126.1 or WP_084276188.1

59. Cobalt (Co+2) transport via diffusion (extracellular to periplasm)
   Co2+ [extracellular space] <-> Co2+ [periplasm]
   Genes: ompC or WP_034938065.1 or WP_034940264.1 or WP_034941126.1 or WP_084276188.1

60. L-carnitine transport via diffusion (extracellular to periplasm)
   L-Carnitine [extracellular space] <-> L-Carnitine [periplasm]
   Genes: ompC or WP_034938065.1 or WP_034941126.1

61. Copper (Cu+2) transport via diffusion (extracellular to periplasm)
   Cu2+ [extracellular space] <-> Cu2+ [periplasm]
   Genes: ompC or WP_034938065.1 or WP_034940264.1 or WP_034941126.1 or WP_084276188.1

62. Copper (Cu+1) transport via diffusion (extracellular to periplasm)
   Cu+ [extracellular space] <-> Cu+ [periplasm]
   Genes: ompC or WP_034938065.1 or WP_034940264.1 or WP_034941126.1 or WP_084276188.1

63. Cyanide transport via diffusion (extracellular to periplasm)
   Hydrogen cyanide [extracellular space] <-> Hydrogen cyanide [periplasm]
   Genes: ompC or WP_034938065.1 or WP_034941126.1

64. D-cysteine transport via diffusion (extracellular to periplasm)
   D-Cysteine [extracellular space] <-> D-Cysteine [periplasm]
   Genes: ompC or WP_034938065.1 or WP_034941126.1

65. L-cysteine transport via diffusion (extracellular to periplasm)
   L-Cysteine [extracellular space] <-> L-Cysteine [periplasm]
   Genes: ompC or WP_034938065.1 or WP_034941126.1

66. Cytidine transport via diffusion (extracellular to periplasm)
   Cytidine [extracellular space] <-> Cytidine [periplasm]
   Genes: ompC or WP_034938065.1 or WP_034941126.1

67. D-Alanine transport via diffusion (extracellular to periplasm)
   D-Alanine [extracellular space] <-> D-Alanine [periplasm]
   Genes: ompC or WP_034938065.1 or WP_034941126.1

68. DAMP transport via diffusion (extracellular to periplasm)
   DAMP [extracellular space] <-> DAMP [periplasm]
   Genes: ompC or WP_034938065.1 or WP_034941126.1

69. 1,5-Diaminopentane transport via diffusion (extracellular to periplasm)
   1,5-Diaminopentane [extracellular space] <-> 1,5-Diaminopentane [periplasm]
   Genes: ompC or WP_034938065.1 or WP_034941126.1

70. D-arabinose transport via diffusion (extracellular to periplasm)
   D Arabinose [extracellular space] <-> D Arabinose [periplasm]
   Genes: WP_034933610.1 or ompC or OCH36_RS05290 or WP_034938065.1 or WP_034941126.1

71. Decanoate transport via diffusion (extracellular to periplasm)
   Decanoate (n-C10:0) [extracellular space] <-> Decanoate (n-C10:0) [periplasm]
   Genes: ompC or WP_034938065.1 or WP_034941126.1

72. DCMP transport via diffusion (extracellular to periplasm)
   DCMP [extracellular space] <-> DCMP [periplasm]
   Genes: ompC or WP_034938065.1 or WP_034941126.1

73. 2-dehydro-3-deoxy-D-gluconate transport via diffusion (extracellular to periplasm)
   2-Dehydro-3-deoxy-D-gluconate [extracellular space] <-> 2-Dehydro-3-deoxy-D-gluconate [periplasm]
   Genes: ompC or WP_034938065.1 or WP_034941126.1

74. DGMP transport via diffusion (extracellular to periplasm)
   DGMP [extracellular space] <-> DGMP [periplasm]
   Genes: ompC or WP_034938065.1 or WP_034941126.1

75. Deoxyguanosine transport via diffusion (extracellular to periplasm)
   Deoxyguanosine [extracellular space] <-> Deoxyguanosine [periplasm]
   Genes: ompC or WP_034938065.1 or WP_034941126.1

76. Dihydroxyacetone transport via diffusion (extracellular to periplasm)
   Dihydroxyacetone [extracellular space] <-> Dihydroxyacetone [periplasm]
   Genes: ompC or WP_034938065.1 or WP_034941126.1

77. DIMP transport via diffusion (extracellular to periplasm)
   DIMP [extracellular space] <-> DIMP [periplasm]
   Genes: ompC or WP_034938065.1 or WP_034941126.1

78. Deoxyinosine transport via diffusion (extracellular to periplasm)
   Deoxyinosine [extracellular space] <-> Deoxyinosine [periplasm]
   Genes: ompC or WP_034938065.1 or WP_034941126.1

79. D-lactate transport via diffusion (extracellular to periplasm)
   D-Lactate [extracellular space] <-> D-Lactate [periplasm]
   Genes: ompC or WP_034938065.1 or WP_034941126.1

80. Dimethyl sulfoxide transport via diffusion (extracellular to periplasm)
   Dimethyl sulfoxide [extracellular space] <-> Dimethyl sulfoxide [periplasm]
   Genes: ompC or WP_034938065.1 or WP_034941126.1

81. Dimethyl sulfide transport via diffusion (extracellular to periplasm)
   Dimethyl sulfide [extracellular space] <-> Dimethyl sulfide [periplasm]
   Genes: ompC or WP_034938065.1 or WP_034941126.1

82. Dopamine transport via diffusion (extracellular to periplasm)
   Dopamine [extracellular space] <-> Dopamine [periplasm]
   Genes: ompC or WP_034938065.1 or WP_034941126.1

83. Doxorubicin transport via diffusion (extracellular to periplasm)
   Doxorubicin [extracellular space] <-> Doxorubicin [periplasm]
   Genes: ompC or WP_034938065.1 or WP_034941126.1

84. D-serine transport via diffusion (extracellular to periplasm)
   D-Serine [extracellular space] <-> D-Serine [periplasm]
   Genes: ompC or WP_034938065.1 or WP_034941126.1

85. DTMP transport via diffusion (extracellular to periplasm)
   DTMP [extracellular space] <-> DTMP [periplasm]
   Genes: ompC or WP_034938065.1 or WP_034941126.1

86. DUMP transport via diffusion (extracellular to periplasm)
   DUMP [extracellular space] <-> DUMP [periplasm]
   Genes: ompC or WP_034938065.1 or WP_034941126.1

87. Ethanolamine transport via diffusion (extracellular)
   Ethanolamine [extracellular space] <-> Ethanolamine [periplasm]
   Genes: ompC or WP_034938065.1 or WP_034941126.1

88. Ethanesulfonate transport via diffusion (extracellular to periplasm)
   Ethanesulfonate [extracellular space] <-> Ethanesulfonate [periplasm]
   Genes: ompC or WP_034938065.1 or WP_034940264.1 or WP_034941126.1 or WP_084276188.1

89. Ethanol transport via diffusion (extracellular to periplasm)
   Ethanol [extracellular space] <-> Ethanol [periplasm]
   Genes: ompC or WP_034938065.1 or WP_034940264.1 or WP_034941126.1 or WP_084276188.1

90. Fructose 6-phosphate transport via diffusion (extracellular to periplasm)
   D-Fructose 6-phosphate [extracellular space] <-> D-Fructose 6-phosphate [periplasm]
   Genes: ompC or WP_034938065.1 or WP_034941126.1

91. Formaldehyde transport via diffusion (extracellular to periplasm)
   Formaldehyde [extracellular space] <-> Formaldehyde [periplasm]
   Genes: ompC or WP_034938065.1 or WP_034941126.1

92. Iron (II) transport via diffusion (extracellular to periplasm)
   Fe2+ [extracellular space] <-> Fe2+ [periplasm]
   Genes: ompC or WP_034938065.1 or WP_034940264.1 or WP_034941126.1 or WP_084276188.1

93. Iron (III) transport via diffusion (extracellular to periplasm)
   Fe3+ [extracellular space] <-> Fe3+ [periplasm]
   Genes: ompC or WP_034938065.1 or WP_034940264.1 or WP_034941126.1 or WP_084276188.1

94. Formamide transport via diffusion extracellular to periplasm
   Formamide [extracellular space] <-> Formamide [periplasm]
   Genes: WP_034933610.1 or ompC or WP_034938065.1 or WP_034941126.1

95. Formate transport via diffusion (extracellular to periplasm)
   Formate [extracellular space] <-> Formate [periplasm]
   Genes: ompC or WP_034938065.1 or WP_034940264.1 or WP_034941126.1 or WP_084276188.1

96. D-fructose transport via diffusion (extracellular to periplasm)
   D-Fructose [extracellular space] <-> D-Fructose [periplasm]
   Genes: ompC or WP_034938065.1 or WP_034941126.1

97. D-fructuronate transport via diffusion (extracellular)
   D-Fructuronate [extracellular space] <-> D-Fructuronate [periplasm]
   Genes: ompC or WP_034938065.1 or WP_034941126.1

98. L-fucose transport via diffusion (extracellular to periplasm)
   L-Fucose [extracellular space] <-> L-Fucose [periplasm]
   Genes: ompC or WP_034938065.1 or WP_034941126.1

99. Fumarate transport via diffusion (extracellular to periplasm)
   Fumarate [extracellular space] <-> Fumarate [periplasm]
   Genes: ompC or WP_034938065.1 or WP_034941126.1

100. Fusidic acid transport via diffusion (extracellular to periplasm)
   Fusidic acid [extracellular space] <-> Fusidic acid [periplasm]
   Genes: ompC or WP_034938065.1 or WP_034941126.1

101. D-glucose 1-phosphate transport via diffusion
   D-Glucose 1-phosphate [extracellular space] <-> D-Glucose 1-phosphate [periplasm]
   Genes: ompC or WP_034938065.1 or WP_034941126.1

102. Glycero-3-phosphocholine transport via diffusion (extracellular to periplasm)
   Sn-Glycero-3-phosphocholine [extracellular space] <-> Sn-Glycero-3-phosphocholine [periplasm]
   Genes: ompC or WP_034938065.1 or WP_034941126.1

103. Glycero-3-phosphoethanolamine transport via diffusion (extracellular to periplasm)
   Sn-Glycero-3-phosphoethanolamine [extracellular space] <-> Sn-Glycero-3-phosphoethanolamine [periplasm]
   Genes: ompC or WP_034938065.1 or WP_034941126.1

104. Glycerophoglycerol transport via diffusion (extracellular to periplasm)
   Glycerophosphoglycerol [extracellular space] <-> Glycerophosphoglycerol [periplasm]
   Genes: ompC or WP_034938065.1 or WP_034941126.1

105. Glycero-3-phospho-1-inositol transport via diffusion (extracellular to periplasm)
   Sn-Glycero-3-phospho-1-inositol [extracellular space] <-> Sn-Glycero-3-phospho-1-inositol [periplasm]
   Genes: ompC or WP_034938065.1 or WP_034941126.1

106. Glycerophosphserine transport via diffusion (extracellular to periplasm)
   Glycerophosphoserine [extracellular space] <-> Glycerophosphoserine [periplasm]
   Genes: ompC or WP_034938065.1 or WP_034941126.1

107. Glucose 6-phosphate transport via diffusion (extracellular to periplasm)
   D-Glucose 6-phosphate [extracellular space] <-> D-Glucose 6-phosphate [periplasm]
   Genes: ompC or WP_034938065.1 or WP_034941126.1

108. D-galactose 1-phosphate transport via diffusion (extracellular to periplasm)
   Alpha-D-Galactose 1-phosphate [extracellular space] <-> Alpha-D-Galactose 1-phosphate [periplasm]
   Genes: ompC or WP_034938065.1 or WP_034941126.1

109. Beta D-galactose transport via diffusion (extracellular to periplasm)
   Beta D-Galactose [extracellular space] <-> Beta D-Galactose [periplasm]
   Genes: ompC or WP_034938065.1 or WP_034941126.1

110. D-galactarte transport via diffusion (extracellular to periplasm)
   D-Galactarate [extracellular space] <-> D-Galactarate [periplasm]
   Genes: ompC or WP_034938065.1 or WP_034941126.1

111. D-galactose transport via diffusion (extracellular to periplasm)
   D-Galactose [extracellular space] <-> D-Galactose [periplasm]
   Genes: ompC or WP_034938065.1 or WP_034941126.1

112. Galactitol transport via diffusion (extracellular to periplasm)
   Galactitol [extracellular space] <-> Galactitol [periplasm]
   Genes: ompC or WP_034938065.1 or WP_034941126.1

113. D-galacturonate transport via diffusion (extracellular to periplasm)
   D-Galacturonate [extracellular space] <-> D-Galacturonate [periplasm]
   Genes: ompC or WP_034938065.1 or WP_034940264.1 or WP_034941126.1 or WP_084276188.1

114. D-glucosamine 6-phosphate transport via diffusion (extracellular to periplasm)
   D-Glucosamine 6-phosphate [extracellular space] <-> D-Glucosamine 6-phosphate [periplasm]
   Genes: ompC or WP_034938065.1 or WP_034941126.1

115. D-glucosamine transport via diffusion (extracellular to periplasm)
   D-Glucosamine [extracellular space] <-> D-Glucosamine [periplasm]
   Genes: ompC or WP_034938065.1 or WP_034941126.1

116. GDP transport via diffusion (extracellular to periplasm)
   GDP [extracellular space] <-> GDP [periplasm]
   Genes: ompC or WP_034938065.1 or WP_034941126.1

117. D-gluconate transport via diffusion (extracellular to periplasm)
   D-Gluconate [extracellular space] <-> D-Gluconate [periplasm]
   Genes: ompC or WP_034938065.1 or WP_034941126.1

118. D-glucarate transport via diffusion (extracellular to periplasm)
   D-Glucarate [extracellular space] <-> D-Glucarate [periplasm]
   Genes: ompC or WP_034938065.1 or WP_034941126.1

119. Glucose transport via diffusion (extracellular to periplasm)
   D-Glucose [extracellular space] <-> D-Glucose [periplasm]
   Genes: ompC or WP_034938065.1 or WP_034939181.1 or WP_034941126.1

120. D-glucuronate 1-phosphate transport via diffusion (extracellular to periplasm)
   D-Glucuronate 1-phosphate [extracellular space] <-> D-Glucuronate 1-phosphate [periplasm]
   Genes: ompC or WP_034938065.1 or WP_034941126.1

121. D-glucuronat transport via diffusion (extracellular to periplasm)
   D-Glucuronate [extracellular space] <-> D-Glucuronate [periplasm]
   Genes: ompC or WP_034938065.1 or WP_034940264.1 or WP_034941126.1 or WP_084276188.1

122. L-glutamine transport via diffusion (extracellular to periplasm)
   L-Glutamine [extracellular space] <-> L-Glutamine [periplasm]
   Genes: ompC or WP_034938065.1 or WP_034941126.1